# Glycolysis / Gluconeogenesis - Eptesicus fuscus (big brown bat)
KEGG pathway efus00010
Organism: Eptesicus fuscus (big brown bat) (Eukaryotes > Animals > Mammals > Chiroptera)
The steps and any description are KEGG's general ones. This genome's genes are matched to them by orthology.
Class: Metabolism > Carbohydrate metabolism

Glycolysis is the process of converting glucose into pyruvate and generating small amounts of ATP (energy) and NADH (reducing power). It is a central pathway that produces important precursor metabolites: six-carbon compounds of glucose-6P and fructose-6P and three-carbon compounds of glycerone-P, glyceraldehyde-3P, glycerate-3P, phosphoenolpyruvate, and pyruvate. Acetyl-CoA, another important precursor metabolite, is produced by oxidative decarboxylation of pyruvate. When the enzyme genes of this pathway are examined in completely sequenced genomes, the reaction steps of three-carbon compounds from glycerone-P to pyruvate form a conserved core module, which is found in almost all organisms and which sometimes contains operon structures in bacterial genomes. Gluconeogenesis is a synthesis pathway of glucose from noncarbohydrate precursors. It is essentially a reversal of glycolysis with minor variations of alternative paths.

## Glycolysis (Embden-Meyerhof pathway), glucose => pyruvate (module M00001, complete in this genome)
1) alpha-D-Glucose => alpha-D-Glucose 6-phosphate. ATP + alpha-D-Glucose <=> ADP + alpha-D-Glucose 6-phosphate (R01786, EC 2.7.1.1, 2.7.1.2). Catalysed by hexokinase: HK3 (103287205), HK1 (103289509), HKDC1 (103289510), HK2 (103291385); glucokinase: GCK (103303605). Alternatively: alpha-D-Glucose + ADP <=> alpha-D-Glucose 6-phosphate + AMP (R09085, EC 2.7.1.147). Catalysed by ADP-dependent glucokinase: ADPGK (103304631).
2) alpha-D-Glucose 6-phosphate <=> D-Fructose 6-phosphate (R13199, EC 5.3.1.9). Catalysed by glucose-6-phosphate isomerase: GPI (103284485).
3) D-Fructose 6-phosphate => D-Fructose 1,6-bisphosphate. ATP + D-Fructose 6-phosphate <=> ADP + D-Fructose 1,6-bisphosphate (R00756, EC 2.7.1.11). Catalysed by 6-phosphofructokinase 1: PFKM (103285238), PFKL (103289780), PFKP (103300829).
4) D-Fructose 1,6-bisphosphate <=> Glycerone phosphate + D-Glyceraldehyde 3-phosphate (R01068, EC 4.1.2.13). Catalysed by fructose-bisphosphate aldolase, class I: ALDOB (103286382), ALDOC (103291714), ALDOA (103296278).
5) Glycerone phosphate <=> D-Glyceraldehyde 3-phosphate. D-Glyceraldehyde 3-phosphate <=> Glycerone phosphate (R01015, EC 5.3.1.1). Catalysed by triosephosphate isomerase (TIM): TPI1 (103289030).
6) D-Glyceraldehyde 3-phosphate <=> 3-Phospho-D-glyceroyl phosphate. D-Glyceraldehyde 3-phosphate + Orthophosphate + NAD+ <=> 3-Phospho-D-glyceroyl phosphate + NADH + H+ (R01061, EC 1.2.1.12). Catalysed by glyceraldehyde 3-phosphate dehydrogenase (phosphorylating): 103283408, GAPDH (103289010), 103303250, 103292606, 129148816; glyceraldehyde-3-phosphate dehydrogenase (phosphorylating), spermatogenic: GAPDHS (103284505).
7) 3-Phospho-D-glyceroyl phosphate <=> 3-Phospho-D-glycerate. ATP + 3-Phospho-D-glycerate <=> ADP + 3-Phospho-D-glyceroyl phosphate (R01512, EC 2.7.2.3). Catalysed by phosphoglycerate kinase: PGK2 (103296594), PGK1 (103304775).
8) 3-Phospho-D-glycerate <=> 2-Phospho-D-glycerate. 2-Phospho-D-glycerate <=> 3-Phospho-D-glycerate (R01518, EC 5.4.2.11). Catalysed by 2,3-bisphosphoglycerate-dependent phosphoglycerate mutase: PGAM1 (103288441), PGAM2 (103303608); bisphosphoglycerate/phosphoglycerate mutase: BPGM (103294121).
9) 2-Phospho-D-glycerate <=> Phosphoenolpyruvate. 2-Phospho-D-glycerate <=> Phosphoenolpyruvate + H2O (R00658, EC 4.2.1.11). Catalysed by enolase 1/2/3: ENO1 (103295301), ENO3 (103299861), ENO2 (103289033); enolase 4: ENO4 (103288671).
10) Phosphoenolpyruvate => Pyruvate. ATP + Pyruvate <=> ADP + Phosphoenolpyruvate (R00200, EC 2.7.1.40). Catalysed by pyruvate kinase: PKM (103294955); pyruvate kinase isozymes R/L: PKLR (103298891).

## Gluconeogenesis, oxaloacetate => fructose-6P (module M00003, complete in this genome)
1) Oxaloacetate => Phosphoenolpyruvate. GTP + Oxaloacetate <=> GDP + Phosphoenolpyruvate + CO2 (R00431, EC 4.1.1.32). Catalysed by phosphoenolpyruvate carboxykinase (GTP): PCK1 (103285773), PCK2 (103301495). Alternatively: ITP + Oxaloacetate <=> IDP + Phosphoenolpyruvate + CO2 (R00726, EC 4.1.1.32). Catalysed by phosphoenolpyruvate carboxykinase (GTP): PCK1, PCK2.
2) Phosphoenolpyruvate <=> 2-Phospho-D-glycerate. Reaction R00658 (ENO1, ENO3, ENO2, ENO4), as in step 9 of module M00001.
3) 2-Phospho-D-glycerate <=> 3-Phospho-D-glycerate. Reaction R01518 (PGAM1, PGAM2, BPGM), as in step 8 of module M00001.
4) 3-Phospho-D-glycerate <=> 3-Phospho-D-glyceroyl phosphate. Reaction R01512 (PGK2, PGK1), as in step 7 of module M00001.
5) 3-Phospho-D-glyceroyl phosphate <=> D-Glyceraldehyde 3-phosphate. Reaction R01061 (103283408, GAPDH, 103303250, 103292606, 129148816, GAPDHS), as in step 6 of module M00001.
6) D-Glyceraldehyde 3-phosphate <=> Glycerone phosphate. Reaction R01015 (TPI1), as in step 5 of module M00001.
7) Glycerone phosphate + D-Glyceraldehyde 3-phosphate <=> D-Fructose 1,6-bisphosphate. Reaction R01068 (ALDOB, ALDOC, ALDOA), as in step 4 of module M00001.
8) D-Fructose 1,6-bisphosphate => D-Fructose 6-phosphate. D-Fructose 1,6-bisphosphate + H2O <=> D-Fructose 6-phosphate + Orthophosphate (R00762, EC 3.1.3.11). Catalysed by fructose-1,6-bisphosphatase I: FBP2 (103297883), FBP1 (103297911).

## Pyruvate oxidation, pyruvate => acetyl-CoA (module M00307, complete in this genome)
1) Pyruvate + Thiamin diphosphate => 2-(alpha-Hydroxyethyl)thiamine diphosphate. Pyruvate + Thiamin diphosphate <=> 2-(alpha-Hydroxyethyl)thiamine diphosphate + CO2 (R00014, EC 1.2.4.1). Catalysed by pyruvate dehydrogenase E1 component subunit alpha: PDHA2 (103287839), PDHA1 (103297812); pyruvate dehydrogenase E1 component subunit beta: PDHB (103290392).
2) 2-(alpha-Hydroxyethyl)thiamine diphosphate + Enzyme N6-(lipoyl)lysine <=> [Dihydrolipoyllysine-residue acetyltransferase] S-acetyldihydrolipoyllysine + Thiamin diphosphate (R03270, EC 1.2.4.1). Catalysed by pyruvate dehydrogenase E1 component subunit alpha: PDHA2, PDHA1; pyruvate dehydrogenase E1 component subunit beta: PDHB.
3) [Dihydrolipoyllysine-residue acetyltransferase] S-acetyldihydrolipoyllysine <=> Acetyl-CoA + Enzyme N6-(dihydrolipoyl)lysine. Acetyl-CoA + Enzyme N6-(dihydrolipoyl)lysine <=> CoA + [Dihydrolipoyllysine-residue acetyltransferase] S-acetyldihydrolipoyllysine (R02569, EC 2.3.1.12). Catalysed by pyruvate dehydrogenase E2 component (dihydrolipoyllysine-residue acetyltransferase): DLAT (103293781).
Alternative to steps 1-3: Pyruvate => Acetyl-CoA. Pyruvate + CoA + NAD+ <=> Acetyl-CoA + CO2 + NADH + H+ (R00209, EC 1.2.1.104). Catalysed by pyruvate dehydrogenase E1 component subunit alpha: PDHA2, PDHA1; pyruvate dehydrogenase E1 component subunit beta: PDHB; dihydrolipoyl dehydrogenase: DLD (103293734); pyruvate dehydrogenase E2 component (dihydrolipoyllysine-residue acetyltransferase): DLAT.
4) Enzyme N6-(dihydrolipoyl)lysine <=> Enzyme N6-(lipoyl)lysine. Enzyme N6-(dihydrolipoyl)lysine + NAD+ <=> Enzyme N6-(lipoyl)lysine + NADH + H+ (R07618, EC 1.8.1.4). Catalysed by dihydrolipoyl dehydrogenase: DLD.

## Further reactions
alpha-D-Glucose <=> beta-D-Glucose (R01602, EC 5.1.3.3). Catalysed by aldose 1-epimerase: GALM (103305669).
beta-D-Glucose => beta-D-Glucose 6-phosphate. ATP + beta-D-Glucose <=> ADP + beta-D-Glucose 6-phosphate (R01600, EC 2.7.1.1, 2.7.1.2). Catalysed by hexokinase: HK3, HK1, HKDC1, HK2; glucokinase: GCK.
beta-D-Glucose <=> beta-D-Glucose 6-phosphate. beta-D-Glucose + ADP <=> beta-D-Glucose 6-phosphate + AMP (R09086, EC 2.7.1.147). Catalysed by ADP-dependent glucokinase: ADPGK.
alpha-D-Glucose 6-phosphate => alpha-D-Glucose. alpha-D-Glucose 6-phosphate + H2O <=> alpha-D-Glucose + Orthophosphate (R01788, EC 3.1.3.9). Catalysed by glucose-6-phosphatase: G6PC3 (103293042), G6PC1 (103293066).
alpha-D-Glucose 6-phosphate <=> beta-D-Glucose 6-phosphate (R02739, EC 5.3.1.9). Catalysed by glucose-6-phosphate isomerase: GPI.
alpha-D-Glucose 6-phosphate <=> beta-D-Fructose 6-phosphate (R02740, EC 5.3.1.9). Catalysed by glucose-6-phosphate isomerase: GPI.
3-Phospho-D-glyceroyl phosphate <=> 2,3-Bisphospho-D-glycerate (R01662, EC 5.4.2.4). Catalysed by bisphosphoglycerate/phosphoglycerate mutase: BPGM.
2,3-Bisphospho-D-glycerate <=> 3-Phospho-D-glycerate. 2,3-Bisphospho-D-glycerate + Protein histidine <=> 3-Phospho-D-glycerate + Protein N(tau)-phospho-L-histidine (R01516, EC 5.4.2.11). Catalysed by bisphosphoglycerate/phosphoglycerate mutase: BPGM.
2,3-Bisphospho-D-glycerate => 2-Phospho-D-glycerate. 2,3-Bisphospho-D-glycerate + H2O <=> 2-Phospho-D-glycerate + Orthophosphate (R09532, EC 3.1.3.80). Catalysed by multiple inositol-polyphosphate phosphatase / 2,3-bisphosphoglycerate 3-phosphatase: MINPP1 (103296374).
Acetate => Acetyl-CoA. ATP + Acetate + CoA <=> AMP + Diphosphate + Acetyl-CoA (R00235, EC 6.2.1.1). Catalysed by acetyl-CoA synthetase: ACSS1 (103285889), ACSS2 (103293353).
Acetaldehyde <=> Acetate. Acetaldehyde + NAD+ + H2O <=> Acetate + NADH + H+ (R00710, EC 1.2.1.3). Catalysed by aldehyde dehydrogenase (NAD+): ALDH2 (103287059), ALDH16A1 (103297631), ALDH3A2 (103299400), ALDH1B1 (103286412), 129147175; aldehyde dehydrogenase family 9 member A1: ALDH9A1 (103296559); aldehyde dehydrogenase family 7 member A1: ALDH7A1 (103285942).
Acetaldehyde <=> Acetate. Acetaldehyde + NADP+ + H2O <=> Acetate + NADPH + H+ (R00711, EC 1.2.1.5). Catalysed by aldehyde dehydrogenase (NAD(P)+): ALDH3B1 (103290914), ALDH3B2 (103290915), ALDH3A1 (103299402).
(S)-Lactate <=> Pyruvate. (S)-Lactate + NAD+ <=> Pyruvate + NADH + H+ (R00703, EC 1.1.1.27). Catalysed by L-lactate dehydrogenase: LDHC (103292729), LDHA (103292731), 103297940, LDHB (103285143), 103304833, 103301877, 103292799.
Ethanol <=> Acetaldehyde. Ethanol + NADP+ <=> Acetaldehyde + NADPH + H+ (R00746, EC 1.1.1.2). Catalysed by alcohol dehydrogenase (NADP+): AKR1A1 (103294788).
Ethanol <=> Acetaldehyde. Ethanol + NAD+ <=> Acetaldehyde + NADH + H+ (R00754, EC 1.1.1.1). Catalysed by S-(hydroxymethyl)glutathione dehydrogenase / alcohol dehydrogenase: 103287829; alcohol dehydrogenase 1/7: ADH7 (103299801), 129151638, 129151639, 103299813; alcohol dehydrogenase 6: 103287827; alcohol dehydrogenase 4: 103287828, 103287959.
D-Glucose 1-phosphate <=> alpha-D-Glucose 6-phosphate (R00959, EC 5.4.2.2). Catalysed by phosphoglucomutase: PGM1 (103284087); phosphoglucomutase / phosphopentomutase: PGM2 (103285023).

## Compounds on the reference map, across all species
Pyruvate; Acetyl-CoA; D-Glucose; Acetate; Oxaloacetate; Thiamin diphosphate; Phosphoenolpyruvate; Acetaldehyde; D-Fructose 6-phosphate; D-Glucose 1-phosphate; Glycerone phosphate; D-Glyceraldehyde 3-phosphate; (S)-Lactate; 3-Phospho-D-glycerate; beta-D-Glucose; 3-Phospho-D-glyceroyl phosphate; alpha-D-Glucose; D-Fructose 1,6-bisphosphate; Ethanol; 2-Phospho-D-glycerate; alpha-D-Glucose 6-phosphate; 2,3-Bisphospho-D-glycerate; beta-D-Glucose 6-phosphate; Salicin; 2-(alpha-Hydroxyethyl)thiamine diphosphate; Arbutin; Arbutin 6-phosphate; Salicin 6-phosphate; Enzyme N6-(lipoyl)lysine; Enzyme N6-(dihydrolipoyl)lysine; [Dihydrolipoyllysine-residue acetyltransferase] S-acetyldihydrolipoyllysine

## Modules complete in this genome
Glycolysis, core module involving three-carbon compounds (M00002)
Gluconeogenesis, oxaloacetate => fructose-6P (M00003)
Glycolysis (Embden-Meyerhof pathway), glucose => pyruvate (M00001)
Pyruvate oxidation, pyruvate => acetyl-CoA (M00307)

## Related pathways
Citrate cycle (TCA cycle); Pentose phosphate pathway; Starch and sucrose metabolism; Pyruvate metabolism; Propanoate metabolism
